One subsystem of Gut microbiome atlas model msp_1484, a genome-scale metabolic model of unclassified Clostridiales 6 (metagenomic species pangenome msp_1484): 25 reactions.
The model file names no subsystems; reactions are grouped by the subsystem or pathway that their identifiers have in BiGG, VMH, KEGG or MetaCyc, so a group may be only a fragment of its pathway.

1. Urea-1-carboxylate amidohydrolase, EC 3.5.1.54
   H2O + 3 H+ + Allophanate -> 2 CO2 + 2 NH3  (cytosol)

2. L-Arginine amidinohydrolase, EC 3.5.3.1
   H2O + L-Arginine -> Ornithine + Urea  (cytosol)

3. L-Ornithine carboxy-lyase, EC 4.1.1.17
   Ornithine + H+ -> CO2 + Putrescine  (cytosol)

4. Carbamoyl-phosphate:L-ornithine carbamoyltransferase, EC 2.1.3.3
   Ornithine + Carbamoylphosphate -> Phosphate + 2 H+ + Citrulline  (cytosol)

5. L-Arginine,NADPH:oxygen oxidoreductase (nitric-oxide-forming), EC 1.14.13.39
   3 NADPH + 4 O2 + 2 L-Arginine + 3 H+ <-> 4 H2O + 3 NADP + 2 Citrulline + 2 NO  (cytosol)

6. N2-Acetyl-L-ornithine:L-glutamate N-acetyltransferase, EC 2.3.1.35
   L-Glutamate + N-Acetylornithine <-> Ornithine + N-Acetyl-L-glutamate  (cytosol)

7. ATP:N-acetyl-L-glutamate 5-phosphotransferase, EC 2.7.2.8
   ATP + H+ + N-Acetyl-L-glutamate <-> ADP + n-acetylglutamyl-phosphate  (cytosol)

8. N-Acetyl-L-glutamate-5-semialdehyde:NADP+ 5-oxidoreductase, EC 1.2.1.38
   NADP + Phosphate + 2-Acetamido-5-oxopentanoate <-> NADPH + n-acetylglutamyl-phosphate  (cytosol)

9. L-Arginine iminohydrolase, EC 3.5.3.6
   H2O + L-Arginine -> NH3 + Citrulline  (cytosol)

10. L-Arginine carboxy-lyase, EC 4.1.1.19
   L-Arginine + H+ -> CO2 + Agmatine  (cytosol)

11. Agmatine amidinohydrolase, EC 3.5.3.11
   H2O + Agmatine -> Urea + Putrescine  (cytosol)

12. L-Proline:NAD+ 5-oxidoreductase, EC 1.5.1.2
   NAD + L-Proline <-> NADH + H+ + 1-Pyrroline-5-carboxylate  (cytosol)

13. L-Proline:NADP+ 5-oxidoreductase, EC 1.5.1.2
   NADP + L-Proline <-> NADPH + H+ + 1-Pyrroline-5-carboxylate  (cytosol)

14. 4-Aminobutyraldehyde:NAD+ oxidoreductase, EC 1.2.1.3
   H2O + NADP + 4-Aminobutanal -> NADPH + 2 H+ + GABA  (cytosol)

15. N2-Acetyl-L-ornithine:2-oxoglutarate aminotransferase, EC 2.6.1.11
   2-Oxoglutarate + N-Acetylornithine <-> L-Glutamate + 2-Acetamido-5-oxopentanoate  (cytosol)

16. ATP:L-glutamate 5-phosphotransferase, EC 2.7.2.11
   ATP + L-Glutamate + H+ <-> ADP + L-Glutamyl 5-phosphate  (cytosol)

17. L-Glutamate-5-semialdehyde:NADP+ 5-oxidoreductase (phosphorylationg), EC 1.2.1.41
   NADP + Phosphate + L-Glutamate5-semialdehyde <-> NADPH + L-Glutamyl 5-phosphate  (cytosol)

18. Acetyl-CoA:L-glutamate N-acetyltransferase, EC 2.3.1.1
   Acetyl-CoA + L-Glutamate -> CoA + H+ + N-Acetyl-L-glutamate  (cytosol)

19. 4-aminobutanal:NAD+ 1-oxidoreductase, EC 1.2.1.19, 1.2.1.3
   H2O + NAD + 4-Aminobutanal -> NADH + 2 H+ + GABA  (cytosol)

20. Creatinine iminohydrolase, EC 3.5.4.21
   H2O + H+ + Creatinine -> NH3 + N-Methylhydantoin  (cytosol)

21. trans-4-Hydroxy-L-proline:NAD+ 5-oxidoreductase, EC 1.5.1.2, 1.5.1.12
   NAD + trans-4-Hydroxy-L-proline <-> NADH + H+ + 3-Hydroxy-L-1-pyrroline-5-carboxylate  (cytosol)

22. trans-4-Hydroxy-L-proline:NADP+ 5-oxidoreductase, EC 1.5.1.2, 1.5.1.12
   NADP + trans-4-Hydroxy-L-proline <-> NADPH + H+ + 3-Hydroxy-L-1-pyrroline-5-carboxylate  (cytosol)

23. N4-Acetylaminobutanal:NAD+ oxidoreductase, EC 1.2.1.3
   H2O + NAD + N4-Acetylaminobutanal -> NADH + 2 H+ + 4-Acetamidobutanoate  (cytosol)

24. D-Aspartate:2-oxoglutarate aminotransferase, EC 2.6.1.21
   D-Aspartate + 4-Hydroxy-2-oxoglutarate <-> Oxaloacetate + 4-Hydroxy-L-glutamate  (cytosol)

25. rxn05124, EC 1.4.3.-
   H2O + O2 + gamma-L-Glutamylputrescine -> NH3 + H2O2 + gamma-glutamyl-gamma-butyraldehyde  (cytosol)

Subsystem: Arginine and proline metabolism